Glycolysis/gluconeogenesis in Bacteroides salyersiae CL02T12C01
Subsystem of AGORA2 Bacteroides salyersiae CL02T12C01, a genome-scale metabolic model of Bacteroides salyersiae CL02T12C01, version 2.01. It holds 28 reactions and 57 genes.

- Acetate + ATP + Coenzyme A => Acetyl-CoA + AMP + Diphosphate in the cytosol. Acetyl Coenzyme A Synthetase (EC 6.2.1.1), no gene assigned.
- alpha-D-Hexose 1-phosphate <=> alpha-D-Hexose 6-phosphate in the cytosol. alpha-D-Hexose 1-phosphate 1,6-phosphomutase, encoded by HMPREF1071_RS20780 or HMPREF1071_RS21725 or RB604_RS21320 [WP_005933492.1].
- Ethanol + Nicotinamide adenine dinucleotide <=> Acetaldehyde + proton + Nicotinamide adenine dinucleotide - reduced in the cytosol. alcohol dehydrogenase (ethanol) (EC 1.1.1.1, 1.1.1.71), encoded by (HMPREF1071_RS21050 or RB604_RS12865 [WP_007480508.1]) or (RB604_RS12865 [WP_007480508.1] or HMPREF1071_RS21050).
- D-Glycerate 2-phosphate <=> Water + Phosphoenolpyruvate in the cytosol. Enolase (EC 4.2.1.11), encoded by 997887.3.123_3.peg.
- ADP + proton + Phosphoenolpyruvate => ATP + Pyruvate in the cytosol. Pyruvate Kinase (EC 2.7.1.40), encoded by 997887.3.1882_36.peg.
- ATP + hydrogenphosphate + Pyruvate => AMP + proton + Phosphoenolpyruvate + Diphosphate in the cytosol. Pyruvate,phosphate dikinase. (EC 2.7.9.1), encoded by ppdK [WP_005931483.1] or HMPREF1071_RS15770.
- ATP + Water + Pyruvate => AMP + 2 proton + Phosphoenolpyruvate + hydrogenphosphate in the cytosol. phosphoenolpyruvate synthase (EC 2.7.9.2), encoded by RB604_RS20435 [WP_007482426.1] or HMPREF1071_RS21665.
- ATP + D-Fructose 1-phosphate => ADP + D-Fructose 1,6-bisphosphate + proton in the cytosol. fructose-1-phosphate kinase (EC 2.7.1.56), encoded by galK [WP_005923642.1] or HMPREF1071_RS12200.
- D-Fructose 1,6-bisphosphate <=> Dihydroxyacetone phosphate + Glyceraldehyde 3-phosphate in the cytosol. Fructose-Bisphosphate Aldolase (EC 4.1.2.13), encoded by 997887.3.3603_5.peg or 997887.3.3674_4.peg.
- Dihydroxyacetone phosphate <=> Glyceraldehyde 3-phosphate in the cytosol. Triose-Phosphate Isomerase (EC 5.3.1.1), encoded by 997887.3.4293_45.peg.
- Glyceraldehyde 3-phosphate + Nicotinamide adenine dinucleotide + hydrogenphosphate <=> 3-Phospho-D-glyceroyl phosphate + proton + Nicotinamide adenine dinucleotide - reduced in the cytosol. Glyceraldehyde-3-Phosphate Dehydrogenase (EC 1.2.1.12, 1.2.1.59), encoded by 997887.3.486_11.peg.
- 3-Phospho-D-glyceroyl phosphate <=> 2,3-bisphosphonato-D-glycerate(5-) + proton in the cytosol. Diphosphoglyceromutase (EC 5.4.2.4), encoded by HMPREF1071_RS20445.
- 3-Phospho-D-glycerate + ATP <=> 3-Phospho-D-glyceroyl phosphate + ADP in the cytosol. Phosphoglycerate Kinase (EC 2.7.2.3), encoded by 997887.3.3629_30.peg.
- D-Fructose 1,6-bisphosphate + Water => D-Fructose 6-phosphate + hydrogenphosphate in the cytosol. Fructose-Bisphosphatase (EC 3.1.3.11), encoded by 997887.3.2782_9.peg.
- beta-D-glucose 6-phosphate <=> D-Fructose 6-phosphate in the cytosol. beta-D-Glucose 6-phosphate ketol-isomerase (EC 5.3.1.9), encoded by HMPREF1071_RS20790 or RB604_RS17760 [WP_005930707.1] or RB604_RS17745 [WP_005930712.1] or HMPREF1071_RS19285 or RB604_RS21310 [WP_007482168.1].
- ATP + D-Fructose 6-phosphate => ADP + D-Fructose 1,6-bisphosphate + proton in the cytosol. Phosphofructokinase (EC 2.7.1.11), encoded by 997887.3.1539_22.peg or 997887.3.4507_22.peg.
- D-Fructose 6-phosphate + Diphosphate => D-Fructose 1,6-bisphosphate + proton + hydrogenphosphate in the cytosol. Pyrophosphate--fructose 6-phosphate 1-phosphotransferase, beta subunit (EC 2.7.1.90), encoded by 997887.3.2547_26.peg.
- D-Glucose 6-phosphate <=> D-Fructose 6-phosphate in the cytosol. Glucose-6-Phosphate Isomerase (EC 5.3.1.9), encoded by 997887.3.4075_28.peg or 997887.3.4078_27.peg or 997887.3.4390_27.peg.
- beta D-glucose <=> D-glucose in the cytosol. aldose 1-epimerase (glucose), reversible (EC 5.1.3.3), encoded by HMPREF1071_RS09890 or HMPREF1071_RS12210 or HMPREF1071_RS12195 or RB604_RS19945 [WP_005929555.1] or HMPREF1071_RS09215 or HMPREF1071_RS14400 or HMPREF1071_RS06245.
- ATP + D-glucose => ADP + D-Glucose 6-phosphate + proton in the cytosol. Hexokinase (D-Glucose:ATP) (EC 2.7.1.1, 2.7.1.2), encoded by HMPREF1071_RS19275 or RB604_RS07105 [WP_005926469.1] or HMPREF1071_RS08605 or HMPREF1071_RS04370 or WP_007481889.1.
- D-Glucose 6-phosphate <=> beta-D-glucose 6-phosphate in the cytosol. alpha-D-Glucose 6-phosphate ketol-isomerase (EC 5.3.1.9), encoded by RB604_RS17745 [WP_005930712.1] or RB604_RS17760 [WP_005930707.1] or HMPREF1071_RS20790 or RB604_RS21310 [WP_007482168.1] or HMPREF1071_RS19285.
- beta D-Glucose 1-phosphate <=> beta-D-glucose 6-phosphate in the cytosol. phosphoglucomutase (EC 5.4.2.2), encoded by (HMPREF1071_RS20780 or RB604_RS21320 [WP_005933492.1] or HMPREF1071_RS21725) or (HMPREF1071_RS21725 or RB604_RS21320 [WP_005933492.1] or HMPREF1071_RS20780).
- D-Glucose 1-phosphate <=> D-Glucose 6-phosphate in the cytosol. Phosphoglucomutase (EC 5.4.2.2, 5.4.2.5, 5.4.2.8), encoded by (RB604_RS04250 [WP_007479540.1] or WP_007481713.1 or HMPREF1071_RS17910) or (HMPREF1071_RS20780 or RB604_RS21320 [WP_005933492.1] or HMPREF1071_RS21725).
- ATP + beta D-glucose => ADP + beta-D-glucose 6-phosphate + proton in the cytosol. ATPD-glucose 6-phosphotransferase (EC 2.7.1.1), encoded by HMPREF1071_RS08605 or RB604_RS07105 [WP_005926469.1] or HMPREF1071_RS19275 or WP_007481889.1 or HMPREF1071_RS04370.
- dihydrolipoamide + Nicotinamide adenine dinucleotide => proton + lipoamide + Nicotinamide adenine dinucleotide - reduced in the cytosol. pyruvate dehydrogenase (dihydrolipoamide dehydrogenase) (EC 1.8.1.4), encoded by HMPREF1071_RS08215 or (HMPREF1071_RS17945 or HMPREF1071_RS19500).
- 3-Phospho-D-erythronate <=> Water + Phosphoenol-4-deoxy-3-tetrulosonate in the cytosol. 3-Phospho-D-erythronate hydro-lyase, encoded by RB604_RS11610 [WP_005924081.1] or HMPREF1071_RS11290.
- ATP + D-Tagatose 6-phosphate => ADP + proton + D-Tagatose 1,6-biphosphate in the cytosol. Phosphofructokinase (EC 2.7.1.11), encoded by (pfkA [WP_005933413.1] or HMPREF1071_RS21295 or HMPREF1071_RS07265 or RB604_RS04960 [WP_007479364.1]) or ispE [WP_007481234.1] or (galK [WP_005923642.1] or HMPREF1071_RS12200).
- D-Glycerate 2-phosphate <=> 3-Phospho-D-glycerate in the cytosol. Phosphoglycerate Mutase (EC 5.4.2.1, 5.4.2.11, 5.4.2.12), encoded by 997887.3.3673_33.peg.

Genes: HMPREF1071_RS20780, HMPREF1071_RS21725, RB604_RS21320, HMPREF1071_RS21050, RB604_RS12865, HMPREF1071_RS20445, 997887.3.123_3.peg, 997887.3.3603_5.peg, 997887.3.3674_4.peg, 997887.3.2782_9.peg, galK, HMPREF1071_RS12200, RB604_RS17745, RB604_RS17760, HMPREF1071_RS20790, RB604_RS21310, HMPREF1071_RS19285, HMPREF1071_RS09890, HMPREF1071_RS12210, HMPREF1071_RS12195, RB604_RS19945, HMPREF1071_RS09215, HMPREF1071_RS14400, HMPREF1071_RS06245, 997887.3.486_11.peg, HMPREF1071_RS19275, RB604_RS07105, HMPREF1071_RS08605, HMPREF1071_RS04370, WP_007481889.1, HMPREF1071_RS08215, HMPREF1071_RS17945, HMPREF1071_RS19500, RB604_RS11610, HMPREF1071_RS11290, 997887.3.1539_22.peg, 997887.3.4507_22.peg, 997887.3.2547_26.peg, pfkA, HMPREF1071_RS21295, HMPREF1071_RS07265, RB604_RS04960, ispE, 997887.3.4075_28.peg, 997887.3.4078_27.peg, 997887.3.4390_27.peg, 997887.3.3629_30.peg, 997887.3.3673_33.peg, RB604_RS04250, WP_007481713.1, HMPREF1071_RS17910, ppdK, HMPREF1071_RS15770, RB604_RS20435, HMPREF1071_RS21665, 997887.3.1882_36.peg, 997887.3.4293_45.peg